Organism: Actinacidiphila guanduensis. Proteins placed by automatic annotation (unreviewed entries).

Sub-pathway: 5-phospho-alpha-D-ribose 1-diphosphate from D-ribose 5-phosphate (route I)
Step 1 of 1: ribose-phosphate diphosphokinase (EC 2.7.6.1). Genes: prs (SAMN05216259_10699, A0A1H0EZZ2)
  D-ribose 5-phosphate + ATP = 5-phospho-alpha-D-ribose 1-diphosphate + AMP + H(+) [RHEA:15609]

Pathway: 5-phospho-alpha-D-ribose 1-diphosphate biosynthesis (metabolic intermediate biosynthesis) in Actinacidiphila guanduensis.
